A KEGG organism pathway
Organism: Halogeometricum borinquense (Prokaryotes > Archaea > Methanobacteriota > Halogeometricum)
Derived from the reference map by orthology, which does not show that the pathway is active here.

## Reactions
  UDP-alpha-D-galactose <=> UDP-glucose. UDP-glucose <=> UDP-alpha-D-galactose (R00291, EC 5.1.3.2). Catalysed by UDP-glucose 4-epimerase: Hbor_16500, Hbor_20690, Hbor_31640.
  D-Galactonate => 2-Dehydro-3-deoxy-D-galactonate. D-Galactonate <=> 2-Dehydro-3-deoxy-D-galactonate + H2O (R03033, EC 4.2.1.140, 4.2.1.6). Catalysed by galactonate dehydratase: Hbor_37610; gluconate/galactonate dehydratase: Hbor_17420.
  2-Dehydro-3-deoxy-6-phospho-D-galactonate => D-Glyceraldehyde 3-phosphate. 2-Dehydro-3-deoxy-6-phospho-D-galactonate <=> Pyruvate + D-Glyceraldehyde 3-phosphate (R01064, EC 4.1.2.55). Catalysed by 2-dehydro-3-deoxy-phosphogluconate/2-dehydro-3-deoxy-6-phosphogalactonate aldolase: Hbor_21830.
  alpha-D-Glucose <=> alpha-D-Glucose 6-phosphate. ATP + alpha-D-Glucose <=> ADP + alpha-D-Glucose 6-phosphate (R01786, EC 2.7.1.2). Catalysed by glucokinase: Hbor_27880.
  D-Glucose 1-phosphate <=> alpha-D-Glucose 6-phosphate (R00959, EC 5.4.2.2). Catalysed by phosphomannomutase / phosphoglucomutase: Hbor_02570.

## Other genes on the map
  Hbor_26610: 2-keto-3-deoxygluconate kinase [K28886; EC 2.7.1.178, 2.7.1.58]

This pathway is Galactose metabolism - Halogeometricum borinquense.
KEGG pathway hbo00052
Class: Metabolism > Carbohydrate metabolism

## Modules complete in this genome
  Galactonate degradation, De Ley-Doudoroff pathway, galactonate => glycerate-3P (M00552)
